Pathway: Mycolic acid biosynthesis - Burkholderia glumae BGR1
KEGG pathway bgl00074
Organism: Burkholderia glumae BGR1 (Prokaryotes > Bacteria > Betaproteobacteria > Burkholderia)
Projected from a reference pathway through KEGG orthologs, so not all of it need apply to this organism.
Class: Metabolism > Lipid metabolism

Reactions:
* Malonyl-CoA + Acyl-carrier protein => Malonyl-[acyl-carrier protein]. Malonyl-CoA + Acyl-carrier protein <=> CoA + Malonyl-[acyl-carrier protein] (R01626, EC 2.3.1.39). Catalysed by [acyl-carrier-protein] S-malonyltransferase: bglu_1g09520, bglu_1g11220.
* Apo-[acyl-carrier protein] => Acyl-carrier protein. CoA + Apo-[acyl-carrier protein] <=> Adenosine 3',5'-bisphosphate + Acyl-carrier protein (R01625, EC 2.7.8.7). Catalysed by holo-[acyl-carrier protein] synthase: bglu_1g09680.

Other genes on the map:
* bglu_1g01650: Putative acyl carrier protein [K02078]
* bglu_1g09540: Acyl carrier protein [K02078]
* bglu_2g07910: Hypothetical protein [K02078]
